Organism: Sorghum bicolor
Source: MapMan bin assignment (PLAZA 5.0)

Genes assigned to this bin (1):
- Sobic.001G073500

MapMan bin: Nucleotide metabolism > purines > catabolism > 5'-nucleotidase
Identifier: 6.1.5.1
Parent bin: Nucleotide metabolism > purines > catabolism
